A KEGG organism pathway
Organism: Thermohahella caldifontis (Prokaryotes > Bacteria > other Gammaproteobacteria > Thermohahella)
Derived from the reference map by orthology, which does not show that the pathway is active here.
Only part of this genome's gene assignments is listed here.

Reactions
  L-Asparagine => L-Aspartate. L-Asparagine + H2O <=> L-Aspartate + Ammonia (R00485, EC 3.5.1.1). Catalysed by L-asparaginase: ansA (AAIA72_12745).
  Glycine <=> L-Serine. 5,10-Methylenetetrahydrofolate + Glycine + H2O <=> Tetrahydrofolate + L-Serine (R00945, EC 2.1.2.1). Catalysed by glycine hydroxymethyltransferase: glyA (AAIA72_08090).

This pathway is Cyanoamino acid metabolism - Thermohahella caldifontis.
KEGG pathway tcd00460
Class: Metabolism > Metabolism of other amino acids
